# Valine, leucine and isoleucine biosynthesis - Parasynechococcus marenigrum
KEGG pathway syw00290
Organism: Parasynechococcus marenigrum (Prokaryotes > Bacteria > Cyanobacteriota > Parasynechococcus)
The steps and any description are KEGG's general ones. This genome's genes are matched to them by orthology.
Class: Metabolism > Amino acid metabolism

Valine/isoleucine biosynthesis, pyruvate => valine / 2-oxobutanoate => isoleucine (module M00019, complete in this genome)
1) Pyruvate => (S)-2-Acetolactate. (S)-2-Acetolactate + CO2 <=> 2 Pyruvate (R00226, EC 2.2.1.6). Catalysed by acetolactate synthase I/II/III large subunit: ilvB (SYNW1746); acetolactate synthase I/III small subunit: ilvN (SYNW0680).
2) (S)-2-Acetolactate <=> 3-Hydroxy-3-methyl-2-oxobutanoic acid (R05071, EC 1.1.1.86). Catalysed by ketol-acid reductoisomerase: ilvC (SYNW1650).
3) 3-Hydroxy-3-methyl-2-oxobutanoic acid <=> (R)-2,3-Dihydroxy-3-methylbutanoate. (R)-2,3-Dihydroxy-3-methylbutanoate + NADP+ <=> 3-Hydroxy-3-methyl-2-oxobutanoic acid + NADPH + H+ (R04440, EC 1.1.1.86). Catalysed by ketol-acid reductoisomerase: ilvC.
* Alternative to steps 2-3: (S)-2-Acetolactate => (R)-2,3-Dihydroxy-3-methylbutanoate. (R)-2,3-Dihydroxy-3-methylbutanoate + NADP+ <=> (S)-2-Acetolactate + NADPH + H+ (R04439, EC 1.1.1.86). Catalysed by ketol-acid reductoisomerase: ilvC.
4) (R)-2,3-Dihydroxy-3-methylbutanoate => 3-Methyl-2-oxobutanoic acid. (R)-2,3-Dihydroxy-3-methylbutanoate <=> 3-Methyl-2-oxobutanoic acid + H2O (R04441, EC 4.2.1.9). Catalysed by dihydroxy-acid dehydratase: ilvD (SYNW1123).
5) 3-Methyl-2-oxobutanoic acid => L-Valine. L-Valine + 2-Oxoglutarate <=> 3-Methyl-2-oxobutanoic acid + L-Glutamate (R01214, EC 2.6.1.42). Catalysed by branched-chain amino acid aminotransferase: ilvE (SYNW1239).
6) New starting compound: 2-Oxobutanoate => (S)-2-Aceto-2-hydroxybutanoate. Pyruvate + 2-Oxobutanoate <=> (S)-2-Aceto-2-hydroxybutanoate + CO2 (R08648, EC 2.2.1.6). Catalysed by acetolactate synthase I/II/III large subunit: ilvB; acetolactate synthase I/III small subunit: ilvN.
7) (S)-2-Aceto-2-hydroxybutanoate <=> (R)-3-Hydroxy-3-methyl-2-oxopentanoate (R05069, EC 1.1.1.86). Catalysed by ketol-acid reductoisomerase: ilvC.
8) (R)-3-Hydroxy-3-methyl-2-oxopentanoate <=> (R)-2,3-Dihydroxy-3-methylpentanoate. (R)-2,3-Dihydroxy-3-methylpentanoate + NADP+ <=> (R)-3-Hydroxy-3-methyl-2-oxopentanoate + NADPH + H+ (R05068, EC 1.1.1.86). Catalysed by ketol-acid reductoisomerase: ilvC.
9) (R)-2,3-Dihydroxy-3-methylpentanoate => (S)-3-Methyl-2-oxopentanoic acid. (R)-2,3-Dihydroxy-3-methylpentanoate <=> (S)-3-Methyl-2-oxopentanoic acid + H2O (R05070, EC 4.2.1.9). Catalysed by dihydroxy-acid dehydratase: ilvD.
10) (S)-3-Methyl-2-oxopentanoic acid => L-Isoleucine. L-Isoleucine + 2-Oxoglutarate <=> (S)-3-Methyl-2-oxopentanoic acid + L-Glutamate (R02199, EC 2.6.1.42). Catalysed by branched-chain amino acid aminotransferase: ilvE.

Leucine biosynthesis, 2-oxoisovalerate => 2-oxoisocaproate (module M00432, complete in this genome)
1) 3-Methyl-2-oxobutanoic acid + Acetyl-CoA => alpha-Isopropylmalate. alpha-Isopropylmalate + CoA <=> Acetyl-CoA + 3-Methyl-2-oxobutanoic acid + H2O (R01213, EC 2.3.3.13). Catalysed by 2-isopropylmalate synthase: leuA (SYNW0730).
2) alpha-Isopropylmalate <=> (2R,3S)-3-Isopropylmalate. alpha-Isopropylmalate <=> 2-Isopropylmaleate + H2O (R03968, EC 4.2.1.33). Catalysed by 3-isopropylmalate/(R)-2-methylmalate dehydratase large subunit: leuC (SYNW0262); 3-isopropylmalate/(R)-2-methylmalate dehydratase small subunit: leuD (SYNW0263). Then: (2R,3S)-3-Isopropylmalate <=> 2-Isopropylmaleate + H2O (R04001, EC 4.2.1.33). Catalysed by 3-isopropylmalate/(R)-2-methylmalate dehydratase large subunit: leuC; 3-isopropylmalate/(R)-2-methylmalate dehydratase small subunit: leuD.
3) (2R,3S)-3-Isopropylmalate => 4-Methyl-2-oxopentanoate. (2R,3S)-3-Isopropylmalate + NAD+ <=> (2S)-2-Isopropyl-3-oxosuccinate + NADH + H+ (R04426, EC 1.1.1.85). Catalysed by 3-isopropylmalate dehydrogenase: leuB (SYNW0784). Then: 4-Methyl-2-oxopentanoate + CO2 <=> (2S)-2-Isopropyl-3-oxosuccinate (R01652). Non-enzymatic.

Isoleucine biosynthesis, pyruvate => 2-oxobutanoate (module M00535, partly present)
1) Pyruvate => (R)-2-Methylmalate. Reaction R07399. No gene is listed for this step.
2) (R)-2-Methylmalate => 2-Methylmaleate. (R)-2-Methylmalate <=> 2-Methylmaleate + H2O (R03896, EC 4.2.1.35). Catalysed by 3-isopropylmalate/(R)-2-methylmalate dehydratase large subunit: leuC; 3-isopropylmalate/(R)-2-methylmalate dehydratase small subunit: leuD.
3) 2-Methylmaleate => D-erythro-3-Methylmalate. 2-Methylmaleate + H2O <=> D-erythro-3-Methylmalate (R03898, EC 4.2.1.35). Catalysed by 3-isopropylmalate/(R)-2-methylmalate dehydratase large subunit: leuC; 3-isopropylmalate/(R)-2-methylmalate dehydratase small subunit: leuD.
4) D-erythro-3-Methylmalate => 2-Oxobutanoate. 2-Oxobutanoate + CO2 + NADH + H+ <=> D-erythro-3-Methylmalate + NAD+ (R00994, EC 1.1.1.85). Catalysed by 3-isopropylmalate dehydrogenase: leuB.

Further reactions
* L-Threonine => 2-Oxobutanoate. L-Threonine <=> 2-Oxobutanoate + Ammonia (R00996, EC 4.3.1.19). Catalysed by threonine dehydratase: ilvA (SYNW1293).
* 3-Methyl-2-oxobutanoic acid => L-Valine. L-Valine + H2O + NAD+ <=> 3-Methyl-2-oxobutanoic acid + Ammonia + NADH + H+ (R01434, EC 1.4.1.9). Catalysed by leucine dehydrogenase: SYNW0232.
* (S)-3-Methyl-2-oxopentanoic acid => L-Isoleucine. L-Isoleucine + NAD+ + H2O <=> (S)-3-Methyl-2-oxopentanoic acid + Ammonia + NADH + H+ (R02196, EC 1.4.1.9). Catalysed by leucine dehydrogenase: SYNW0232.
* L-Leucine <=> 4-Methyl-2-oxopentanoate. L-Leucine + H2O + NAD+ <=> 4-Methyl-2-oxopentanoate + Ammonia + NADH + H+ (R01088, EC 1.4.1.9). Catalysed by leucine dehydrogenase: SYNW0232.
* L-Leucine <=> 4-Methyl-2-oxopentanoate. L-Leucine + 2-Oxoglutarate <=> 4-Methyl-2-oxopentanoate + L-Glutamate (R01090, EC 2.6.1.42). Catalysed by branched-chain amino acid aminotransferase: ilvE.

Modules complete in this genome
* Valine/isoleucine biosynthesis, pyruvate => valine / 2-oxobutanoate => isoleucine (M00019)
* Isoleucine biosynthesis, threonine => 2-oxobutanoate => isoleucine (M00570)
* Leucine biosynthesis, 2-oxoisovalerate => 2-oxoisocaproate (M00432)
